DUMP biosynthesis in Novosphingobium fluoreni

Class: Pyrimidine metabolism. Proteins placed by automatic annotation (unreviewed entries).

Sub-pathway: dUMP from dCTP (dUTP route)
Step 1 of 2: dCTP deaminase (EC 3.5.4.13). Genes: dcd (GGR39_000724, A0A7W6BZ37)
  dCTP + H2O + H(+) = dUTP + NH4(+) [RHEA:22680]
Step 2 of 2: dUTP diphosphatase (EC 3.6.1.23). Genes: dut (GGR39_002423, A0A7W6C741)
  dUTP + H2O = dUMP + diphosphate + H(+) [RHEA:10248]
